Organism: Cajanus cajan
Source: PlantRegMap
Method: promoter scan with the factor's binding motif, no further support

Genes with the motif in their promoter (437):
C.cajan_33280, C.cajan_02944, C.cajan_45459, C.cajan_43506, C.cajan_23673, C.cajan_12841, C.cajan_17694, C.cajan_40392, C.cajan_46634, C.cajan_25782, C.cajan_17456, C.cajan_42321, C.cajan_35797, C.cajan_17815, C.cajan_00154, C.cajan_14778, C.cajan_35250, C.cajan_29946, C.cajan_00176, C.cajan_18247, C.cajan_20452, C.cajan_20277, C.cajan_38672, C.cajan_40682, C.cajan_33609,
C.cajan_41618, C.cajan_46796, C.cajan_18756, C.cajan_44396, C.cajan_05310, C.cajan_01408, C.cajan_18309, C.cajan_18796, C.cajan_02557, C.cajan_23118, C.cajan_41744, C.cajan_36437, C.cajan_23017, C.cajan_00583, C.cajan_43857, C.cajan_39519, C.cajan_45767, C.cajan_20951, C.cajan_31862, C.cajan_21205, C.cajan_30533, C.cajan_22012, C.cajan_41371, C.cajan_47309, C.cajan_40044,
C.cajan_28920, C.cajan_10792, C.cajan_11395, C.cajan_11307, C.cajan_13359, C.cajan_37005, C.cajan_29592, C.cajan_43319, C.cajan_24394, C.cajan_19079, C.cajan_26092, C.cajan_29608, C.cajan_04852, C.cajan_34899, C.cajan_15887, C.cajan_24741, C.cajan_01559, C.cajan_06921, C.cajan_40256, C.cajan_22324, C.cajan_03892, C.cajan_23088, C.cajan_41648, C.cajan_12601, C.cajan_33482,
C.cajan_06151, C.cajan_10269, C.cajan_17160, C.cajan_17352, C.cajan_12425, C.cajan_42455, C.cajan_30642, C.cajan_44832, C.cajan_03593, C.cajan_09011, C.cajan_31089, C.cajan_28662, C.cajan_07365, C.cajan_07438, C.cajan_22361, C.cajan_19204, C.cajan_10659, C.cajan_45296, C.cajan_22848, C.cajan_36939, C.cajan_21651, C.cajan_08103, C.cajan_27145, C.cajan_11362, C.cajan_18547,
C.cajan_40636, C.cajan_39608, C.cajan_31022, C.cajan_21710, C.cajan_03583, C.cajan_37536, C.cajan_36553, C.cajan_30886, C.cajan_06391, C.cajan_43836, C.cajan_43488, C.cajan_30560, C.cajan_43204, C.cajan_27112, C.cajan_42870, C.cajan_30224, C.cajan_44512, C.cajan_11385, C.cajan_36145, C.cajan_20859, C.cajan_27468, C.cajan_36341, C.cajan_44185, C.cajan_30082, C.cajan_09948,
C.cajan_02339, C.cajan_35841, C.cajan_37016, C.cajan_12598, C.cajan_42048, C.cajan_44937, C.cajan_17611, C.cajan_19708, C.cajan_34901, C.cajan_07987, C.cajan_11146, C.cajan_41523, C.cajan_26415, C.cajan_46236, C.cajan_22512, C.cajan_10283, C.cajan_22972, C.cajan_33274, C.cajan_45200, C.cajan_24449, C.cajan_43121, C.cajan_21440, C.cajan_41190, C.cajan_30329, C.cajan_38861,
C.cajan_06303, C.cajan_37791, C.cajan_07932, C.cajan_17164, C.cajan_15208, C.cajan_17486, C.cajan_26008, C.cajan_02293, C.cajan_16753, C.cajan_47132, C.cajan_08008, C.cajan_18271, C.cajan_29796, C.cajan_41325, C.cajan_27413, C.cajan_43832, C.cajan_19324, C.cajan_17154, C.cajan_06311, C.cajan_35347, C.cajan_45749, C.cajan_10288, C.cajan_29022, C.cajan_38671, C.cajan_21921,
C.cajan_38554, C.cajan_36549, C.cajan_14514, C.cajan_04766, C.cajan_46576, C.cajan_19999, C.cajan_02946, C.cajan_27635, C.cajan_07400, C.cajan_02053, C.cajan_45798, C.cajan_12435, C.cajan_40758, C.cajan_31653, C.cajan_26923, C.cajan_21340, C.cajan_05526, C.cajan_42705, C.cajan_02708, C.cajan_04684, C.cajan_24006, C.cajan_39867, C.cajan_23089, C.cajan_40718, C.cajan_05847,
C.cajan_22026, C.cajan_27309, C.cajan_41799, C.cajan_24934, C.cajan_10073, C.cajan_29023, C.cajan_04236, C.cajan_41375, C.cajan_46574, C.cajan_46013, C.cajan_48291, C.cajan_43936, C.cajan_41783, C.cajan_20171, C.cajan_40900, C.cajan_19457, C.cajan_44043, C.cajan_37197, C.cajan_07893, C.cajan_11933, C.cajan_41741, C.cajan_18707, C.cajan_40759, C.cajan_34358, C.cajan_18360,
C.cajan_32590, C.cajan_26483, C.cajan_30366, C.cajan_25526, C.cajan_21736, C.cajan_11116, C.cajan_46353, C.cajan_45577, C.cajan_06009, C.cajan_42932, C.cajan_01046, C.cajan_39207, C.cajan_47857, C.cajan_25572, C.cajan_07021, C.cajan_08843, C.cajan_45797, C.cajan_07707, C.cajan_11652, C.cajan_04352, C.cajan_00183, C.cajan_43258, C.cajan_38103, C.cajan_02001, C.cajan_43463,
C.cajan_35694, C.cajan_40440, C.cajan_34885, C.cajan_35865, C.cajan_07765, C.cajan_32097, C.cajan_04673, C.cajan_25263, C.cajan_02101, C.cajan_32338, C.cajan_28942, C.cajan_44669, C.cajan_33882, C.cajan_02687, C.cajan_02408, C.cajan_20279, C.cajan_10287, C.cajan_14362, C.cajan_22705, C.cajan_45418, C.cajan_16653, C.cajan_18442, C.cajan_46498, C.cajan_33007, C.cajan_26629,
C.cajan_29099, C.cajan_09066, C.cajan_34608, C.cajan_34890, C.cajan_44885, C.cajan_24368, C.cajan_40731, C.cajan_00757, C.cajan_29047, C.cajan_47622, C.cajan_11198, C.cajan_20001, C.cajan_42077, C.cajan_16444, C.cajan_40283, C.cajan_07395, C.cajan_01322, C.cajan_22886, C.cajan_38915, C.cajan_11514, C.cajan_23667, C.cajan_44077, C.cajan_13979, C.cajan_26442, C.cajan_37414,
C.cajan_42636, C.cajan_17740, C.cajan_34770, C.cajan_05580, C.cajan_26294, C.cajan_31793, C.cajan_27737, C.cajan_05732, C.cajan_43673, C.cajan_41077, C.cajan_48287, C.cajan_12263, C.cajan_24740, C.cajan_00580, C.cajan_23427, C.cajan_13070, C.cajan_13282, C.cajan_09224, C.cajan_01809, C.cajan_22335, C.cajan_33339, C.cajan_05867, C.cajan_08857, C.cajan_12315, C.cajan_29648,
C.cajan_02088, C.cajan_45702, C.cajan_43087, C.cajan_30223, C.cajan_45347, C.cajan_13985, C.cajan_15810, C.cajan_17540, C.cajan_19297, C.cajan_47920, C.cajan_44105, C.cajan_28282, C.cajan_29286, C.cajan_33518, C.cajan_41398, C.cajan_19450, C.cajan_38559, C.cajan_22376, C.cajan_30236, C.cajan_26211, C.cajan_20143, C.cajan_24067, C.cajan_29170, C.cajan_11393, C.cajan_35760,
C.cajan_08256, C.cajan_04694, C.cajan_28631, C.cajan_11555, C.cajan_43828, C.cajan_43462, C.cajan_15005, C.cajan_44141, C.cajan_00108, C.cajan_37601, C.cajan_41408, C.cajan_25335, C.cajan_15593, C.cajan_14719, C.cajan_30055, C.cajan_27096, C.cajan_44563, C.cajan_44024, C.cajan_24215, C.cajan_21742, C.cajan_22938, C.cajan_00123, C.cajan_00008, C.cajan_43509, C.cajan_25765,
C.cajan_38387, C.cajan_24497, C.cajan_37434, C.cajan_21559, C.cajan_44540, C.cajan_46061, C.cajan_37726, C.cajan_04614, C.cajan_48221, C.cajan_10849, C.cajan_45664, C.cajan_03940, C.cajan_09346, C.cajan_39636, C.cajan_16590, C.cajan_12941, C.cajan_45589, C.cajan_26761, C.cajan_09394, C.cajan_11137, C.cajan_29314, C.cajan_34223, C.cajan_10441, C.cajan_27387, C.cajan_17179,
C.cajan_46455, C.cajan_34780, C.cajan_43698, C.cajan_24220, C.cajan_01415, C.cajan_31082, C.cajan_11127, C.cajan_32994, C.cajan_46416, C.cajan_46161, C.cajan_40237, C.cajan_39118, C.cajan_06886, C.cajan_01105, C.cajan_41828, C.cajan_45546, C.cajan_43200, C.cajan_42282, C.cajan_42803, C.cajan_10438, C.cajan_44364, C.cajan_33724, C.cajan_41397, C.cajan_46233, C.cajan_24772,
C.cajan_08243, C.cajan_42298, C.cajan_37053, C.cajan_06063, C.cajan_25627, C.cajan_44765, C.cajan_12405, C.cajan_41276, C.cajan_33302, C.cajan_46463, C.cajan_46585, C.cajan_12274

Regulon: C.cajan_11850 targets
